A KEGG organism pathway
Organism: Manduca sexta (tobacco hornworm) (Eukaryotes > Animals > Insects > Lepidoptera)
Projected from a reference pathway through KEGG orthologs, so not all of it need apply to this organism.

[Reactions]
L-Tyrosine => L-Tyrosyl-tRNA(Tyr). ATP + L-Tyrosine + tRNA(Tyr) <=> AMP + Diphosphate + L-Tyrosyl-tRNA(Tyr) (R02918, EC 6.1.1.1). Catalysed by tyrosyl-tRNA synthetase: TyrRS-m (115440745), TyrRS (115446398).
L-Alanine => L-Alanyl-tRNA. ATP + L-Alanine + tRNA(Ala) <=> AMP + Diphosphate + L-Alanyl-tRNA (R03038, EC 6.1.1.7). Catalysed by alanyl-tRNA synthetase: AlaRS-m (115449836), AlaRS (115440981).
L-Arginine => L-Arginyl-tRNA(Arg). ATP + L-Arginine + tRNA(Arg) <=> AMP + Diphosphate + L-Arginyl-tRNA(Arg) (R03646, EC 6.1.1.19). Catalysed by arginyl-tRNA synthetase: ArgRS-m (115451154), ArgRS (115444397).
L-Asparagine => L-Asparaginyl-tRNA(Asn). ATP + L-Asparagine + tRNA(Asn) <=> AMP + Diphosphate + L-Asparaginyl-tRNA(Asn) (R03648, EC 6.1.1.22). Catalysed by asparaginyl-tRNA synthetase: AsnRS-m (119193853), 115455546, AsnRS (115453901).
L-Asparaginyl-tRNA(Asn) => L-Aspartyl-tRNA(Asn). L-Asparaginyl-tRNA(Asn) + L-Glutamate + Orthophosphate + ADP <=> L-Aspartyl-tRNA(Asn) + L-Glutamine + ATP + H2O (R04212, EC 6.3.5.6). Catalysed by aspartyl-tRNA(Asn)/glutamyl-tRNA(Gln) amidotransferase subunit A: GatA (115451620); aspartyl-tRNA(Asn)/glutamyl-tRNA(Gln) amidotransferase subunit B: GatB (115446255).
L-Cysteine => L-Cysteinyl-tRNA(Cys). ATP + L-Cysteine + tRNA(Cys) <=> AMP + Diphosphate + L-Cysteinyl-tRNA(Cys) (R03650, EC 6.1.1.16). Catalysed by cysteinyl-tRNA synthetase: CysRS-m (115440445), CysRS (115445827), 119189767.
L-Glutamine => Glutaminyl-tRNA. ATP + L-Glutamine + tRNA(Gln) <=> AMP + Diphosphate + Glutaminyl-tRNA (R03652, EC 6.1.1.18). Catalysed by glutaminyl-tRNA synthetase: GlnRS (115448888).
Glutaminyl-tRNA => L-Glutamyl-tRNA(Gln). Glutaminyl-tRNA + L-Glutamate + Orthophosphate + ADP <=> L-Glutamyl-tRNA(Gln) + L-Glutamine + ATP + H2O (R03905, EC 6.3.5.7). Catalysed by aspartyl-tRNA(Asn)/glutamyl-tRNA(Gln) amidotransferase subunit A: GatA; aspartyl-tRNA(Asn)/glutamyl-tRNA(Gln) amidotransferase subunit B: GatB.
Glycine => Glycyl-tRNA(Gly). ATP + Glycine + tRNA(Gly) <=> AMP + Diphosphate + Glycyl-tRNA(Gly) (R03654, EC 6.1.1.14). Catalysed by glycyl-tRNA synthetase: GlyRS (115453817).
L-Histidine => L-Histidyl-tRNA(His). ATP + L-Histidine + tRNA(His) <=> AMP + Diphosphate + L-Histidyl-tRNA(His) (R03655, EC 6.1.1.21). Catalysed by histidyl-tRNA synthetase: HisRS (115442618).
L-Isoleucine => L-Isoleucyl-tRNA(Ile). ATP + L-Isoleucine + tRNA(Ile) <=> AMP + Diphosphate + L-Isoleucyl-tRNA(Ile) (R03656, EC 6.1.1.5). Catalysed by isoleucyl-tRNA synthetase: IleRS (115440109), IleRS-m (115445898).
L-Leucine => L-Leucyl-tRNA. ATP + L-Leucine + tRNA(Leu) <=> AMP + Diphosphate + L-Leucyl-tRNA (R03657, EC 6.1.1.4). Catalysed by leucyl-tRNA synthetase: LeuRS-m (115448348), LeuRS (115449756).
L-Lysine => L-Lysyl-tRNA. ATP + L-Lysine + tRNA(Lys) <=> AMP + Diphosphate + L-Lysyl-tRNA (R03658, EC 6.1.1.6). Catalysed by lysyl-tRNA synthetase, class II: LysRS (115451290).
L-Methionine => L-Methionyl-tRNA. ATP + L-Methionine + tRNA(Met) <=> AMP + Diphosphate + L-Methionyl-tRNA (R03659, EC 6.1.1.10). Catalysed by methionyl-tRNA synthetase: 119192374, MetRS (115439726), MetRS-m (115447090).
L-Methionyl-tRNA + 10-Formyltetrahydrofolate <=> Tetrahydrofolate + N-Formylmethionyl-tRNA (R03940, EC 2.1.2.9). Catalysed by methionyl-tRNA formyltransferase: 115445419.
L-Phenylalanine => L-Phenylalanyl-tRNA(Phe). ATP + L-Phenylalanine + tRNA(Phe) <=> AMP + Diphosphate + L-Phenylalanyl-tRNA(Phe) (R03660, EC 6.1.1.20). Catalysed by phenylalanyl-tRNA synthetase alpha chain: alpha-PheRS (115448119), 115448420, 119189920; phenylalanyl-tRNA synthetase beta chain: beta-PheRS (115447697).
L-Proline => L-Prolyl-tRNA(Pro). ATP + L-Proline + tRNA(Pro) <=> AMP + Diphosphate + L-Prolyl-tRNA(Pro) (R03661, EC 6.1.1.15). Catalysed by prolyl-tRNA synthetase: ProRS-m (115450990); bifunctional glutamyl/prolyl-tRNA synthetase: GluProRS (115454185).
L-Serine => L-Seryl-tRNA(Ser). ATP + L-Serine + tRNA(Ser) <=> AMP + Diphosphate + L-Seryl-tRNA(Ser) (R03662, EC 6.1.1.11). Catalysed by seryl-tRNA synthetase: 115440235, SerRS (115446496).
L-Threonine => L-Threonyl-tRNA(Thr). ATP + L-Threonine + tRNA(Thr) <=> AMP + Diphosphate + L-Threonyl-tRNA(Thr) (R03663, EC 6.1.1.3). Catalysed by threonyl-tRNA synthetase: ThrRS (115448008).
L-Tryptophan => L-Tryptophanyl-tRNA(Trp). ATP + L-Tryptophan + tRNA(Trp) <=> AMP + Diphosphate + L-Tryptophanyl-tRNA(Trp) (R03664, EC 6.1.1.2). Catalysed by tryptophanyl-tRNA synthetase: 115451359, TrpRS (115452197), TrpRS-m (119189394).
L-Valine => L-Valyl-tRNA(Val). ATP + L-Valine + tRNA(Val) <=> AMP + Diphosphate + L-Valyl-tRNA(Val) (R03665, EC 6.1.1.9). Catalysed by valyl-tRNA synthetase: ValRS-m (115448717), ValRS (115446551).
L-Aspartate => L-Aspartyl-tRNA(Asp). tRNA(Asp) + L-Aspartate + ATP <=> L-Aspartyl-tRNA(Asp) + Diphosphate + AMP (R05577, EC 6.1.1.12). Catalysed by aspartyl-tRNA synthetase: AspRS-m (115445681); aspartyl-tRNA synthetase: AspRS (115448616).
L-Glutamate => L-Glutamyl-tRNA(Glu). tRNA(Glu) + L-Glutamate + ATP <=> L-Glutamyl-tRNA(Glu) + Diphosphate + AMP (R05578, EC 6.1.1.17). Catalysed by glutamyl-tRNA synthetase: GluRS-m (115447838); bifunctional glutamyl/prolyl-tRNA synthetase: GluProRS.
L-Serine => L-Seryl-tRNA(Sec). ATP + L-Serine + tRNA(Sec) <=> AMP + Diphosphate + L-Seryl-tRNA(Sec) (R08218, EC 6.1.1.11). Catalysed by seryl-tRNA synthetase: 115440235, SerRS.

[Other genes on the map]
KEG67_t09 (64987813): tRNA-Asp [K14221]
KEG67_t10 (64987803): tRNA-Gly [K14225]
KEG67_t02 (64987809): tRNA-Ile [K14227]
KEG67_t01 (64987823): tRNA-Met [K14230]
KEG67_t19 (64987819): tRNA-Pro [K14232]
KEG67_t18 (64987806): tRNA-Thr [K14234]
KEG67_t04 (64987800): tRNA-Trp [K14235]
KEG67_t06 (64987812): tRNA-Tyr [K14236]

This pathway is Aminoacyl-tRNA biosynthesis - Manduca sexta (tobacco hornworm).
KEGG pathway msex00970
Class: Genetic Information Processing > Translation
